Organism: Zea mays
Source: MapMan bin assignment (PLAZA 5.0)

Genes assigned to this bin (1):
- LOC100192499 (uncharacterized LOC100192499)

MapMan bin: Cellular respiration > oxidative phosphorylation > cytochrome c oxidase complex > accessory assembly components > component COX15
Identifier: 2.4.5.2.3
Parent bin: Cellular respiration > oxidative phosphorylation > cytochrome c oxidase complex > accessory assembly components
